Pathway: Thiamine metabolism - Methanosarcina mangrovi
KEGG pathway mmaj00730
Organism: Methanosarcina mangrovi (Prokaryotes > Archaea > Methanobacteriota > Methanosarcina)
Projected from a reference pathway through KEGG orthologs, so not all of it need apply to this organism.
Only part of this genome's gene assignments is listed here.
Class: Metabolism > Metabolism of cofactors and vitamins

Thiamine biosynthesis, archaea, AIR (+ NAD+) => TMP/TPP (module M00896, complete in this genome)
1. Glycine + NAD+ => ADP-5-ethyl-4-methylthiazole-2-carboxylate. Reaction R12026.
2. ADP-5-ethyl-4-methylthiazole-2-carboxylate => 2-(2-Carboxy-4-methylthiazol-5-yl)ethyl phosphate. Reaction R10711.
3. New starting compound: Aminoimidazole ribotide => 4-Amino-2-methyl-5-(phosphooxymethyl)pyrimidine. Reaction R03472.
4. 4-Amino-2-methyl-5-(phosphooxymethyl)pyrimidine => 4-Amino-5-hydroxymethyl-2-methylpyrimidine diphosphate. ATP + 4-Amino-2-methyl-5-(phosphooxymethyl)pyrimidine <=> ADP + 4-Amino-5-hydroxymethyl-2-methylpyrimidine diphosphate (R04509, EC 2.7.4.7). Catalysed by hydroxymethylpyrimidine kinase / phosphomethylpyrimidine kinase / thiamine-phosphate diphosphorylase: thiD (ACSAZL_04090).
5. 4-Amino-5-hydroxymethyl-2-methylpyrimidine diphosphate + 2-(2-Carboxy-4-methylthiazol-5-yl)ethyl phosphate => Thiamin monophosphate. 4-Amino-5-hydroxymethyl-2-methylpyrimidine diphosphate + 2-(2-Carboxy-4-methylthiazol-5-yl)ethyl phosphate <=> Thiamin monophosphate + Diphosphate + CO2 (R10712, EC 2.5.1.3). Catalysed by hydroxymethylpyrimidine kinase / phosphomethylpyrimidine kinase / thiamine-phosphate diphosphorylase: thiD.
6. Thiamin monophosphate => Thiamin diphosphate. ATP + Thiamin monophosphate <=> ADP + Thiamin diphosphate (R00617, EC 2.7.4.16). Catalysed by thiamine-monophosphate kinase: thiL (ACSAZL_20210).

Thiamine salvage pathway, HMP/HET => TMP (module M00899, complete in this genome)
1. 5-(2-Hydroxyethyl)-4-methylthiazole => 4-Methyl-5-(2-phosphooxyethyl)thiazole. Reaction R04448.
2. New starting compound: 4-Amino-5-hydroxymethyl-2-methylpyrimidine => 4-Amino-2-methyl-5-(phosphooxymethyl)pyrimidine. ATP + 4-Amino-5-hydroxymethyl-2-methylpyrimidine <=> ADP + 4-Amino-2-methyl-5-(phosphooxymethyl)pyrimidine (R03471, EC 2.7.1.49). Catalysed by hydroxymethylpyrimidine kinase / phosphomethylpyrimidine kinase / thiamine-phosphate diphosphorylase: thiD.
3. 4-Amino-2-methyl-5-(phosphooxymethyl)pyrimidine => 4-Amino-5-hydroxymethyl-2-methylpyrimidine diphosphate. Reaction R04509 (thiD), as in step 4 of module M00896.
4. 4-Amino-5-hydroxymethyl-2-methylpyrimidine diphosphate + 4-Methyl-5-(2-phosphooxyethyl)thiazole => Thiamin monophosphate. 4-Amino-5-hydroxymethyl-2-methylpyrimidine diphosphate + 4-Methyl-5-(2-phosphooxyethyl)thiazole <=> Diphosphate + Thiamin monophosphate (R03223, EC 2.5.1.3). Catalysed by hydroxymethylpyrimidine kinase / phosphomethylpyrimidine kinase / thiamine-phosphate diphosphorylase: thiD.

Further reactions
  Adenylyl-[sulfur-carrier protein] => Thiocarboxy-[sulfur-carrier protein]. [Enzyme]-S-sulfanylcysteine + Adenylyl-[sulfur-carrier protein] + Reduced acceptor <=> AMP + Thiocarboxy-[sulfur-carrier protein] + [Enzyme]-cysteine + Acceptor (R07461, EC 2.8.1.4). Catalysed by tRNA uracil 4-sulfurtransferase: thiI (ACSAZL_08505).

Modules complete in this genome
  Thiamine biosynthesis, archaea, AIR (+ NAD+) => TMP/TPP (M00896)
  Thiamine salvage pathway, HMP/HET => TMP (M00899)
